MapMan bin: Protein modification > glycosylation > N-linked glycosylation > dolichol-phosphate-linked oligosaccharide precursor assembly > flippase (RFT1)
Species: Chenopodium quinoa
Database: MapMan bin assignment (MapMan store resource 546)
Identifier: 18.1.1.4.12
Parent bin: Protein modification > glycosylation > N-linked glycosylation > dolichol-phosphate-linked oligosaccharide precursor assembly

Genes assigned to this bin (2):
- aur62038145-ra
- aur62009833-ra
